Organism: Mycobacterium ostraviense. Proteins placed by automatic annotation (unreviewed entries).

Sub-pathway: 5-phospho-alpha-D-ribose 1-diphosphate from D-ribose 5-phosphate (route I)
Step 1 of 1: ribose-phosphate diphosphokinase (EC 2.7.6.1). Genes: prs (A4G28_08085, A0A163VS31)
  D-ribose 5-phosphate + ATP = 5-phospho-alpha-D-ribose 1-diphosphate + AMP + H(+) [RHEA:15609]

Pathway: 5-phospho-alpha-D-ribose 1-diphosphate biosynthesis (metabolic intermediate biosynthesis) in Mycobacterium ostraviense.
